One subsystem of EMBL GEMs Methylacidiphilum fumariolicum SolV, a genome-scale metabolic model of Methylacidiphilum fumariolicum SolV: 10 reactions and 10 genes.
The model file names no subsystems; reactions are grouped by the subsystem or pathway that their identifiers have in BiGG, VMH, KEGG or MetaCyc, so a group may be only a fragment of its pathway.

reaction | equation | compartment | EC | gene rule | PMID
Alkaline phosphatase  Dihydroneopterin | 2-Amino-4-hydroxy-6-(erythro-1,2,3-trihydroxypropyl)dihydropteridine triphosphate + 3 H2O => Dihydroneopterin + 2 H+ + 3 Phosphate | cytosol | 3.1.3.1 | - | -
Formate-tetrahydrofolate ligase | ATP + Formate + 5,6,7,8-Tetrahydrofolate => 10-Formyltetrahydrofolate + ADP + Phosphate | cytosol | 6.3.4.3 | WP_009059022.1 or WP_009059489.1 | -
Methenyltetrahydrofolate cyclohydrolase | H2O + 5,10-Methenyltetrahydrofolate <=> 10-Formyltetrahydrofolate + H+ | cytosol | 3.5.4.9 | WP_009059022.1 | -
Glycolaldehyde dehydrogenase | Glycolaldehyde + H2O + NAD+ => Glycolate + 2 H+ + NADH | cytosol | 1.2.1.21 | WP_009061166.1 | -
Glycine Cleavage System | Glycine + NAD+ + 5,6,7,8-Tetrahydrofolate => CO2 + 5,10-Methylenetetrahydrofolate + NADH + Ammonium | cytosol | 2.1.2.10 | WP_009058154.1 and WP_009058155.1 and WP_009058156.1 and WP_009061409.1 | -
Methylenetetrahydrofolate dehydrogenase (NADP) | 5,10-Methylenetetrahydrofolate + NADP+ <=> 5,10-Methenyltetrahydrofolate + NADPH | cytosol | 1.5.1.5 | WP_009059022.1 | -
Tetrahydrofolate aminomethyltransferase | H2O + 5,10-Methenyltetrahydrofolate => 5-Formyltetrahydrofolate + H+ | cytosol | 2.1.2.10 | WP_079199484.1 | -
Aminomethyltransferase | 5-Formyltetrahydrofolate + H+ => H2O + 5,10-Methenyltetrahydrofolate | cytosol | 2.1.2.10 | WP_009058156.1 | -
5 formethyltetrahydrofolate cyclo ligase | 5-Formyltetrahydrofolate + ATP => ADP + 5,10-Methenyltetrahydrofolate + Phosphate | cytosol | 6.3.3.2 | WP_009060933.1 | -
5 10 methylenetetrahydrofolatereductase  NADPH | 2 H+ + 5,10-Methylenetetrahydrofolate + NADPH => 5-Methyltetrahydrofolate + NADP+ | cytosol | 1.5.1.20 | WP_009060720.1 | -

Genes: WP_009058156.1, WP_009060933.1, WP_009059022.1, WP_009059489.1, WP_009061166.1, WP_009058154.1, WP_009058155.1, WP_009061409.1, WP_009060720.1, WP_079199484.1

Subsystem: Folate Metabolism